A6ILZ1
Organism: Rattus norvegicus (translated from human by orthology)
Identifier: A6ILZ1

Regulation collected from pathway and interaction resources:
A0A0G2JSI8 regulates transcription of A6ILZ1 [HTRIdb; PMID 20610535]
A6K6Z2 induces transcription of A6ILZ1 [TFactS; PMID 18239069]